Organism: Desmospora activa DSM 45169. Proteins placed by automatic annotation (unreviewed entries).

Member: ribonucleoside-diphosphate reductase (EC 1.17.4.1). Genes: C8J48_3484 (A0A2T4Z224), C8J48_3483 (A0A2T4Z228)
  a 2'-deoxyribonucleoside 5'-diphosphate + [thioredoxin]-disulfide + H2O = a ribonucleoside 5'-diphosphate + [thioredoxin]-dithiol [RHEA:23252]

Pathway: DNA replication (genetic information processing) in Desmospora activa DSM 45169.
